Pyridoxal 5'-phosphate salvage in Strongyloides papillosus

Class: Cofactor metabolism. Proteins placed by automatic annotation (unreviewed entries).

Sub-pathway: pyridoxal 5'-phosphate from pyridoxal
Step 1 of 1: pyridoxal kinase (EC 2.7.1.35). Genes: A0A0N5BWN1
  pyridoxal + ATP = pyridoxal 5'-phosphate + ADP + H(+) [RHEA:10224]
  pyridoxamine + ATP = pyridoxamine 5'-phosphate + ADP + H(+) [RHEA:25104]
  pyridoxine + ATP = pyridoxine 5'-phosphate + ADP + H(+) [RHEA:25108]

Not placed at a step:
Other members. Genes: A0A0N5BPS1
